Amino Acid Metabolism in Austwickia chelonae NBRC 105200
Subsystem of EMBL GEMs Austwickia chelonae NBRC 105200, a genome-scale metabolic model of Austwickia chelonae NBRC 105200. It holds 6 reactions and 5 genes.
The model file names no subsystems; reactions are grouped by the subsystem or pathway that their identifiers have in BiGG, VMH, KEGG or MetaCyc, so a group may be only a fragment of its pathway.

reaction | equation | compartment | EC | gene rule | PMID
L-alanine dehydrogenase | L-Alanine + H2O + NAD+ → H+ + NADH + Ammonium + Pyruvate | cytosol | 1.4.1.1 | WP_006502741.1 | -
Carboxyspermidine dehydrogenase | L-Aspartate 4-semialdehyde + H+ + NADPH + Putrescine → H2O + NADP+ + Carboxyspermidine | cytosol | 1.5.1.43 | - | -
Carboxynorspermidine decarboxylase | H+ + Carboxyspermidine → CO2 + Spermidine | cytosol | 4.1.1.96 | - | -
Pyridoxal-5-phosphate synthase | Glyceraldehyde 3-phosphate + L-Glutamine + Alpha-D-Ribose 5-phosphate → L-Glutamate + H+ + 3 H2O + Phosphate + Pyridoxal 5'-phosphate | cytosol | - | WP_006502255.1 and WP_006502257.1 | -
Ornithine transacetylase | N2-Acetyl-L-ornithine + L-Glutamate ⇌ N-Acetyl-L-glutamate + Ornithine | cytosol | 2.3.1.35 | WP_006501194.1 | -
PUTA3 | L-Glutamate 5-semialdehyde + H2O + NAD+ → L-Glutamate + 2 H+ + NADH | cytosol | 1.2.1.88 | WP_006503426.1 | -

Genes: WP_006502741.1, WP_006501194.1, WP_006502255.1, WP_006502257.1, WP_006503426.1